MapMan bin: Cytoskeleton > microfilament network > actin filament protein
Species: Ostreococcus lucimarinus
Database: MapMan bin assignment (Mercator4 X4, Ensembl Plants 39)
Identifier: 20.2.1
Parent bin: Cytoskeleton > microfilament network

Genes assigned to this bin (1):
- OSTLU_51545 (hypothetical protein)
